Organism: Aeropyrum pernix K1. Proteins placed by automatic annotation (unreviewed entries).

Other members. Genes: APE_1484.1 (Q9YBW6)

Pathway: fatty acid beta-oxidation (lipid metabolism) in Aeropyrum pernix K1.
